Pyrimidine catabolism in Lachnospiraceae nov ERR2230058
Subsystem of AGORA2 Lachnospiraceae nov ERR2230058, a genome-scale metabolic model of Lachnospiraceae nov ERR2230058, version 2.01. It holds 5 reactions and 4 genes.
Reactions are grouped by the subsystem they have in other AGORA2 strains.

1. Cytidine Deaminase, EC 3.5.4.5
   Cytidine + H2O + H+ -> Ammonium + Uridine  (cytoplasm)
   Genes: ERR2230058.contigs.RAST.CDS.2391

2. Pyrimidine-Nucleoside Phosphorylase (Uracil), EC 2.4.2.2, 2.4.2.3
   phosphate + Uridine <-> alpha-D-Ribose 1-phosphate + uracil  (cytoplasm)
   Genes: ERR2230058.contigs.RAST.CDS.2452

3. DCMP Deaminase, EC 3.5.4.12
   dCMP + H2O + H+ <-> dUMP + Ammonium  (cytoplasm)
   Genes: ERR2230058.contigs.RAST.CDS.179

4. Deoxycytidine Deaminase, EC 3.5.4.5
   Deoxycytidine + H2O + H+ -> Deoxyuridine + Ammonium  (cytoplasm)
   Genes: ERR2230058.contigs.RAST.CDS.2391

5. DUTP Diphosphatase, EC 3.6.1.-, 3.6.1.23, 3.6.1.9
   dUTP + H2O -> dUMP + H+ + Diphosphate  (cytoplasm)
   Genes: ERR2230058.contigs.RAST.CDS.1429

Genes: ERR2230058.contigs.RAST.CDS.2391, ERR2230058.contigs.RAST.CDS.179, ERR2230058.contigs.RAST.CDS.1429, ERR2230058.contigs.RAST.CDS.2452